# Amino acid metabolism > biosynthesis > shikimate family > tryptophan > tryptophan synthase heterodimer > subunit beta

Organism: Avicennia marina
Source: MapMan bin assignment (PLAZA 5.0)

Genes assigned to this bin (2):
- MSTRG.6904
- MSTRG.14427

Identifier: 4.1.5.3.5.2
Parent bin: Amino acid metabolism > biosynthesis > shikimate family > tryptophan > tryptophan synthase heterodimer
